Organism: Serratia odorifera DSM 4582. Proteins placed by automatic annotation (unreviewed entries).

Sub-pathway: AMP from ADP
Step 1 of 1: adenylate kinase (EC 2.7.4.3). Genes: adk (HMPREF0758_0154, D4DW54)
  AMP + ATP = 2 ADP [RHEA:12973]

Sub-pathway: AMP from adenine
Step 1 of 1: adenine phosphoribosyltransferase (EC 2.4.2.7). Genes: apt (HMPREF0758_0160, D4DW60)
  AMP + diphosphate = 5-phospho-alpha-D-ribose 1-diphosphate + adenine [RHEA:16609]

Pathway: AMP biosynthesis via salvage pathway (purine metabolism) in Serratia odorifera DSM 4582.
